Pathway: Ribosome biogenesis in eukaryotes - Vigna angularis (adzuki bean)
KEGG pathway var03008
Organism: Vigna angularis (adzuki bean) (Eukaryotes > Plants > Eudicots > Pea family)
Derived from the reference map by orthology, which does not show that the pathway is active here.
Class: Genetic Information Processing > Translation

Ribosomes are the cellular factories responsible for making proteins. In eukaryotes, ribosome biogenesis involves the production and correct assembly of four rRNAs and about 80 ribosomal proteins. It requires hundreds of factors not present in the mature particle. In the absence of these proteins, ribosome biogenesis is stalled and cell growth is terminated even under optimal growth conditions. The primary pre-rRNA transcript is assembled into the 90S pre-ribosome, which contains both 40S and 60S assembly factors. Within this complex, the pre-rRNA is cleaved. pre-60S ribosomes are subjected to several sequential processing steps in the nucleoplasm involving numerous assembly intermediates before it is exported to the cytoplasm and matured into the 60S ribosomal subunit. The pre-40S ribosome is matured to the small ribosomal subunit in the cytoplasm by cleavage.

## Genes
* 108322147: putative casein kinase II subunit beta-4 [K03115]
* 108335975: casein kinase II subunit beta-1 isoform X1 [K03115]
* 108344448: putative casein kinase II subunit beta-4 [K03115]
* 108347489: LOW QUALITY PROTEIN: putative casein kinase II subunit beta-4 [K03115]
* 108320507: casein kinase II subunit alpha [K03097; EC 2.7.11.1]
* 108334566: casein kinase II subunit alpha-2 [K03097; EC 2.7.11.1]
* 108343303: casein kinase II subunit alpha-2 isoform X1 [K03097; EC 2.7.11.1]
* 108336120: uncharacterized protein LOC108336120 [K14544]
* 108321647: uncharacterized protein LOC108321647 [K14545]
* 108347072: uncharacterized protein LOC108347072 [K14545]
* 108320620: uncharacterized protein LOC108320620 isoform X1 [K14546]
* 108345863: uncharacterized protein LOC108345863 [K14546]
* 108338395: WD repeat-containing protein PCN [K14548]
* 108324883: protein SLOW WALKER 1 [K14549]
* 108338022: uncharacterized protein At3g06530 isoform X1 [K14550]
* 108322182: uncharacterized protein LOC108322182 [K14552]
* 108341810: U3 small nucleolar RNA-associated protein 18 homolog [K14553]
* 108345938: uncharacterized protein LOC108345938 isoform X1 [K14554]
* 108344308: protein TORMOZ EMBRYO DEFECTIVE isoform X1 [K14555]
* 108322454: uncharacterized protein LOC108322454 [K14556]
* 108319830: uncharacterized protein LOC108319830 [K14557]
* 108331908: periodic tryptophan protein 2 [K14558]
* 108331475: M phase phosphoprotein 10 isoform X2 [K14559]
* 108324266: uncharacterized protein LOC108324266 [K14560]
* 108333099: uncharacterized protein LOC108333099 [K14561]
* 108330691: rRNA 2'-O-methyltransferase fibrillarin 2 [K14563; EC 2.1.1.-]
* 108336365: rRNA 2'-O-methyltransferase fibrillarin 2 [K14563; EC 2.1.1.-]
* 108334354: nucleolar protein 56 [K14564]
* 108340542: probable nucleolar protein 5-2 [K14565]
* 108336855: uncharacterized protein LOC108336855 [K12845]
* 108337239: uncharacterized protein LOC108337239 [K12845]
* 108343365: H/ACA ribonucleoprotein complex subunit 4 [K11131; EC 5.4.99.-]
* 108320976: H/ACA ribonucleoprotein complex subunit 2-like protein [K11129]
* 108328407: putative H/ACA ribonucleoprotein complex subunit 1-like protein 1 [K11128]
* 108323240: H/ACA ribonucleoprotein complex subunit 3-like protein [K11130]
* 108333305: uncharacterized protein LOC108333305 [K14566]
* 108329391: uncharacterized protein C57A7.06 [K14567]
* 108339570: uncharacterized protein LOC108339570 [K14568; EC 2.1.1.260]
* 108340422: uncharacterized protein LOC108340422 isoform X1 [K14569]
* 108345764: RNA cytidine acetyltransferase 1 [K14521; EC 2.3.1.-]
* 108325162: probable RNA 3'-terminal phosphate cyclase-like protein [K11108]
* 108332815: probable RNA 3'-terminal phosphate cyclase-like protein [K11108]
* 108329213: ribonucleases P/MRP protein subunit POP1 [K01164; EC 3.1.26.5]
* 108340368: ribonucleases P/MRP protein subunit POP1 [K01164; EC 3.1.26.5]
* 108319512: ribonuclease MRP protein subunit POP4-like [K03538; EC 3.1.26.5]
* 108338301: probable ribonuclease P/MRP protein subunit POP5 [K03537; EC 3.1.26.5]
* 108338838: protein GAMETOPHYTE DEFECTIVE 1 [K03539; EC 3.1.26.5]
* 108338644: small RNA degrading nuclease 5 isoform X5 [K14570; EC 3.1.-.-]
* 108347879: small RNA degrading nuclease 1 [K14570; EC 3.1.-.-]
* 108337314: oligoribonuclease [K13288; EC 3.1.-.-]
* 108338222: 5'-3' exoribonuclease 3 isoform X1 [K12619; EC 3.1.13.-]
* 108319636: nucleolar GTP-binding protein 1 [K06943]
* 108332502: uncharacterized protein LOC108332502 isoform X1 [K06943]
* 108332786: LOW QUALITY PROTEIN: nuclear/nucleolar GTPase 2 [K14537]
* 108326529: guanine nucleotide-binding protein-like NSN1 [K14538]
* 108343459: cell division control protein 48 homolog C [K14571]
* 108320202: midasin isoform X1 [K14572]
* 108340662: uncharacterized protein LOC108340662 [K14573]
* 108347711: RNA-binding NOB1-like protein [K11883]
* 108330816: GTP-binding nuclear protein Ran-3 [K07936]
* 108331506: GTP-binding nuclear protein Ran-3 [K07936]
* 108331507: GTP-binding nuclear protein Ran-3 [K07936]
* 108338090: GTP-binding nuclear protein Ran-3 [K07936]
* 108320809: protein EXPORTIN 1A [K14290]
* 108340452: protein EXPORTIN 1A [K14290]
* 108320462: uncharacterized protein LOC108320462 [K07562]
* 108320016: eukaryotic translation initiation factor 6-2 [K03264]
* 108326620: eukaryotic translation initiation factor 6-2 [K03264]
* 108343750: uncharacterized protein LOC108343750 [K14574]
* 108335930: uncharacterized protein LOC108335930 [K14536; EC 3.6.5.-]
* 108340702: GTPase LSG1-2 [K14539; EC 3.6.1.-]
* 108332476: adenylate kinase isoenzyme 6 homolog [K18532; EC 2.7.4.3]
* 108333583: adenylate kinase isoenzyme 6 homolog [K18532; EC 2.7.4.3]
* 108327683: uncharacterized protein LOC108327683 [K07178; EC 2.7.11.1]
* 108327963: uncharacterized protein LOC108327963 [K07178; EC 2.7.11.1]
* 108318734: serine/threonine-protein kinase rio2 [K07179; EC 2.7.11.1]
* 108326924: serine/threonine-protein kinase rio2 [K07179; EC 2.7.11.1]
* 128194177: 18S ribosomal RNA [K01979]
* 128194890: 18S ribosomal RNA [K01979]
* 128194891: 18S ribosomal RNA [K01979]
* 128194892: 18S ribosomal RNA [K01979]
* 128194900: 18S ribosomal RNA [K01979]
* 128194902: 18S ribosomal RNA [K01979]
* 128196436: 18S ribosomal RNA [K01979]
* 128197602: 18S ribosomal RNA [K01979]
* 128197603: 18S ribosomal RNA [K01979]
* 128197604: 18S ribosomal RNA [K01979]
* 128193399: 5.8S ribosomal RNA [K01986]
* 128194142: 5.8S ribosomal RNA [K01986]
* 128194152: 5.8S ribosomal RNA [K01986]
* 128194164: 5.8S ribosomal RNA [K01986]
* 128194889: 5.8S ribosomal RNA [K01986]
* 128194897: 5.8S ribosomal RNA [K01986]
* 128194898: 5.8S ribosomal RNA [K01986]
* 128194899: 5.8S ribosomal RNA [K01986]
* 128194901: 5.8S ribosomal RNA [K01986]
* 128196043: 5.8S ribosomal RNA [K01986]
* 128196054: 5.8S ribosomal RNA [K01986]
* 128196391: 5.8S ribosomal RNA [K01986]
* 128196403: 5.8S ribosomal RNA [K01986]
* 128196414: 5.8S ribosomal RNA [K01986]
* 128197595: 5.8S ribosomal RNA [K01986]
* 128197614: 5.8S ribosomal RNA [K01986]
* 128197625: 5.8S ribosomal RNA [K01986]
* 128194179: 28S ribosomal RNA [K01982]
* 128194583: 28S ribosomal RNA [K01982]
* 128194893: 28S ribosomal RNA [K01982]
* 128194894: 28S ribosomal RNA [K01982]
* 128194895: 28S ribosomal RNA [K01982]
* 128194896: 28S ribosomal RNA [K01982]
* 128196392: 28S ribosomal RNA [K01982]
* 128194468: 5S ribosomal RNA [K01981]
* 128194469: 5S ribosomal RNA [K01981]
* 128194470: 5S ribosomal RNA [K01981]
* 128194471: 5S ribosomal RNA [K01981]
* 128194472: 5S ribosomal RNA [K01981]
* 128194473: 5S ribosomal RNA [K01981]
* 128194474: 5S ribosomal RNA [K01981]
* 128194475: 5S ribosomal RNA [K01981]
* 128194476: 5S ribosomal RNA [K01981]
* 128194477: 5S ribosomal RNA [K01981]
* 128194478: 5S ribosomal RNA [K01981]
* 128194479: 5S ribosomal RNA [K01981]
* 128194480: 5S ribosomal RNA [K01981]
* 128194481: 5S ribosomal RNA [K01981]
* 128194482: 5S ribosomal RNA [K01981]
* 128194483: 5S ribosomal RNA [K01981]
* 128194484: 5S ribosomal RNA [K01981]
* 128194485: 5S ribosomal RNA [K01981]
* 128194486: 5S ribosomal RNA [K01981]
* 128194487: 5S ribosomal RNA [K01981]
* 128194488: 5S ribosomal RNA [K01981]
* 128194489: 5S ribosomal RNA [K01981]
* 128194490: 5S ribosomal RNA [K01981]
* 128194491: 5S ribosomal RNA [K01981]
* 128194492: 5S ribosomal RNA [K01981]
* 128194493: 5S ribosomal RNA [K01981]
* 128194494: 5S ribosomal RNA [K01981]
* 128194495: 5S ribosomal RNA [K01981]
* 128194496: 5S ribosomal RNA [K01981]
* 128194497: 5S ribosomal RNA [K01981]
* 128194498: 5S ribosomal RNA [K01981]
* 128194499: 5S ribosomal RNA [K01981]
* 128194500: 5S ribosomal RNA [K01981]
* 128194501: 5S ribosomal RNA [K01981]
* 128194502: 5S ribosomal RNA [K01981]
* 128194503: 5S ribosomal RNA [K01981]
* 128194504: 5S ribosomal RNA [K01981]
* 128194505: 5S ribosomal RNA [K01981]
* 128194506: 5S ribosomal RNA [K01981]
* 128194507: 5S ribosomal RNA [K01981]
* 128194508: 5S ribosomal RNA [K01981]
* 128194509: 5S ribosomal RNA [K01981]
* 128194510: 5S ribosomal RNA [K01981]
* 128194511: 5S ribosomal RNA [K01981]
* 128194512: 5S ribosomal RNA [K01981]
* 128194513: 5S ribosomal RNA [K01981]
* 128194514: 5S ribosomal RNA [K01981]
* 128194515: 5S ribosomal RNA [K01981]
* 128194516: 5S ribosomal RNA [K01981]
* 128194517: 5S ribosomal RNA [K01981]
* 128194518: 5S ribosomal RNA [K01981]
* 128194519: 5S ribosomal RNA [K01981]
* 128194520: 5S ribosomal RNA [K01981]
* 128194521: 5S ribosomal RNA [K01981]
* 128194522: 5S ribosomal RNA [K01981]
* 128194523: 5S ribosomal RNA [K01981]
* 128194524: 5S ribosomal RNA [K01981]
* 128194525: 5S ribosomal RNA [K01981]
* 128194526: 5S ribosomal RNA [K01981]
* 128194527: 5S ribosomal RNA [K01981]
* 128194528: 5S ribosomal RNA [K01981]
* 128194529: 5S ribosomal RNA [K01981]
* 128194530: 5S ribosomal RNA [K01981]
* 128194531: 5S ribosomal RNA [K01981]
* 128194532: 5S ribosomal RNA [K01981]
* 128194533: 5S ribosomal RNA [K01981]
* 128194534: 5S ribosomal RNA [K01981]
* 128194535: 5S ribosomal RNA [K01981]
* 128194536: 5S ribosomal RNA [K01981]
* 128194537: 5S ribosomal RNA [K01981]
* 128194538: 5S ribosomal RNA [K01981]
* 128194539: 5S ribosomal RNA [K01981]
* 128194540: 5S ribosomal RNA [K01981]
* 128194541: 5S ribosomal RNA [K01981]
* 128194542: 5S ribosomal RNA [K01981]
* 128194543: 5S ribosomal RNA [K01981]
* 128194544: 5S ribosomal RNA [K01981]
* 128194545: 5S ribosomal RNA [K01981]
* 128194549: 5S ribosomal RNA [K01981]
* 128194558: 5S ribosomal RNA [K01981]
* 128194569: 5S ribosomal RNA [K01981]
* 128194575: 5S ribosomal RNA [K01981]
* 128194580: 5S ribosomal RNA [K01981]
* 128194584: 5S ribosomal RNA [K01981]
* 128194585: 5S ribosomal RNA [K01981]
* 128194586: 5S ribosomal RNA [K01981]
* 128194587: 5S ribosomal RNA [K01981]
* 128194588: 5S ribosomal RNA [K01981]
* 128194589: 5S ribosomal RNA [K01981]
* 128194590: 5S ribosomal RNA [K01981]
* 128194591: 5S ribosomal RNA [K01981]
* 128194592: 5S ribosomal RNA [K01981]
* 128194593: 5S ribosomal RNA [K01981]
* 128194594: 5S ribosomal RNA [K01981]
* 128194595: 5S ribosomal RNA [K01981]
* 128194596: 5S ribosomal RNA [K01981]
* 128194597: 5S ribosomal RNA [K01981]
* 128194598: 5S ribosomal RNA [K01981]
* 128194599: 5S ribosomal RNA [K01981]
* 128194600: 5S ribosomal RNA [K01981]
* 128194601: 5S ribosomal RNA [K01981]
* 128194602: 5S ribosomal RNA [K01981]
* 128194603: 5S ribosomal RNA [K01981]
* 128194604: 5S ribosomal RNA [K01981]
* 128194605: 5S ribosomal RNA [K01981]
* 128194606: 5S ribosomal RNA [K01981]
* 128194607: 5S ribosomal RNA [K01981]
* 128194608: 5S ribosomal RNA [K01981]
* 128194609: 5S ribosomal RNA [K01981]
* 128194610: 5S ribosomal RNA [K01981]
* 128194611: 5S ribosomal RNA [K01981]
* 128194612: 5S ribosomal RNA [K01981]
* 128194613: 5S ribosomal RNA [K01981]
* 128194614: 5S ribosomal RNA [K01981]
* 128194615: 5S ribosomal RNA [K01981]
* 128194616: 5S ribosomal RNA [K01981]
* 128194617: 5S ribosomal RNA [K01981]
* 128194618: 5S ribosomal RNA [K01981]
* 128194619: 5S ribosomal RNA [K01981]
* 128194620: 5S ribosomal RNA [K01981]
* 128196826: 5S ribosomal RNA [K01981]
* 128196832: 5S ribosomal RNA [K01981]
* 128196843: 5S ribosomal RNA [K01981]
* 128196854: 5S ribosomal RNA [K01981]
* 128196865: 5S ribosomal RNA [K01981]
* 128196876: 5S ribosomal RNA [K01981]
* 128196882: 5S ribosomal RNA [K01981]
* 128196888: 5S ribosomal RNA [K01981]
* 128196889: 5S ribosomal RNA [K01981]
* 128196890: 5S ribosomal RNA [K01981]
* 128196891: 5S ribosomal RNA [K01981]
* 128196892: 5S ribosomal RNA [K01981]
* 128196893: 5S ribosomal RNA [K01981]
* 128196894: 5S ribosomal RNA [K01981]
* 128196895: 5S ribosomal RNA [K01981]
* 128196896: 5S ribosomal RNA [K01981]
* 128196897: 5S ribosomal RNA [K01981]
* 128196898: 5S ribosomal RNA [K01981]
* 128196899: 5S ribosomal RNA [K01981]
* 128196900: 5S ribosomal RNA [K01981]
* 128196901: 5S ribosomal RNA [K01981]
* 128196902: 5S ribosomal RNA [K01981]
* 128196903: 5S ribosomal RNA [K01981]
* 128196904: 5S ribosomal RNA [K01981]
* 128196905: 5S ribosomal RNA [K01981]
* 128196906: 5S ribosomal RNA [K01981]
* 128196907: 5S ribosomal RNA [K01981]
* 128196908: 5S ribosomal RNA [K01981]
* 128196909: 5S ribosomal RNA [K01981]
* 128196910: 5S ribosomal RNA [K01981]
* 128196911: 5S ribosomal RNA [K01981]
* 128196912: 5S ribosomal RNA [K01981]
* 128196913: 5S ribosomal RNA [K01981]
* 128196914: 5S ribosomal RNA [K01981]
* 128196915: 5S ribosomal RNA [K01981]
* 128196916: 5S ribosomal RNA [K01981]
* 128196917: 5S ribosomal RNA [K01981]
* 128196918: 5S ribosomal RNA [K01981]
* 128196919: 5S ribosomal RNA [K01981]
* 128196920: 5S ribosomal RNA [K01981]
* 128196921: 5S ribosomal RNA [K01981]
* 128196922: 5S ribosomal RNA [K01981]
* 128196923: 5S ribosomal RNA [K01981]
* 128196924: 5S ribosomal RNA [K01981]
* 128196925: 5S ribosomal RNA [K01981]
* 128196926: 5S ribosomal RNA [K01981]
* 128196927: 5S ribosomal RNA [K01981]
* 128196928: 5S ribosomal RNA [K01981]
* 128196929: 5S ribosomal RNA [K01981]
* 128196930: 5S ribosomal RNA [K01981]
* 128196931: 5S ribosomal RNA [K01981]
* 128196932: 5S ribosomal RNA [K01981]
* 128196933: 5S ribosomal RNA [K01981]
* 128196934: 5S ribosomal RNA [K01981]
* 128196935: 5S ribosomal RNA [K01981]
* 128196936: 5S ribosomal RNA [K01981]
* 128196937: 5S ribosomal RNA [K01981]
* 128196938: 5S ribosomal RNA [K01981]
* 128196939: 5S ribosomal RNA [K01981]
* 128196940: 5S ribosomal RNA [K01981]
* 128196941: 5S ribosomal RNA [K01981]
* 128196942: 5S ribosomal RNA [K01981]
* 128196943: 5S ribosomal RNA [K01981]
* 128196944: 5S ribosomal RNA [K01981]
* 128196945: 5S ribosomal RNA [K01981]
* 128196946: 5S ribosomal RNA [K01981]
* 128196947: 5S ribosomal RNA [K01981]
* 128196948: 5S ribosomal RNA [K01981]
* 128196949: 5S ribosomal RNA [K01981]
* 128196950: 5S ribosomal RNA [K01981]
* 128196951: 5S ribosomal RNA [K01981]
* 128196952: 5S ribosomal RNA [K01981]
* 128196953: 5S ribosomal RNA [K01981]
* 128196954: 5S ribosomal RNA [K01981]
* 128196955: 5S ribosomal RNA [K01981]
* 128196956: 5S ribosomal RNA [K01981]
* 128196957: 5S ribosomal RNA [K01981]
* 128196958: 5S ribosomal RNA [K01981]
* 128196959: 5S ribosomal RNA [K01981]
* 128196960: 5S ribosomal RNA [K01981]
* 128196961: 5S ribosomal RNA [K01981]
* 128196962: 5S ribosomal RNA [K01981]
* 128196963: 5S ribosomal RNA [K01981]
* 128196964: 5S ribosomal RNA [K01981]
* 128196965: 5S ribosomal RNA [K01981]
* 128196966: 5S ribosomal RNA [K01981]
* 128196967: 5S ribosomal RNA [K01981]
* 128196968: 5S ribosomal RNA [K01981]
* 128196969: 5S ribosomal RNA [K01981]
* 128196970: 5S ribosomal RNA [K01981]
* 128196971: 5S ribosomal RNA [K01981]
* 128196972: 5S ribosomal RNA [K01981]
* 128196973: 5S ribosomal RNA [K01981]
* 128196974: 5S ribosomal RNA [K01981]
* 128196975: 5S ribosomal RNA [K01981]
* 128196976: 5S ribosomal RNA [K01981]
* 128196977: 5S ribosomal RNA [K01981]
* 128196978: 5S ribosomal RNA [K01981]
* 128196979: 5S ribosomal RNA [K01981]
* 128196980: 5S ribosomal RNA [K01981]
* 128196981: 5S ribosomal RNA [K01981]
* 128196982: 5S ribosomal RNA [K01981]
* 128196983: 5S ribosomal RNA [K01981]
* 128196984: 5S ribosomal RNA [K01981]
* 128196985: 5S ribosomal RNA [K01981]
* 128196986: 5S ribosomal RNA [K01981]
* 128196987: 5S ribosomal RNA [K01981]
* 128196988: 5S ribosomal RNA [K01981]
* 128196989: 5S ribosomal RNA [K01981]
* 128196990: 5S ribosomal RNA [K01981]
* 128196991: 5S ribosomal RNA [K01981]
* 128196992: 5S ribosomal RNA [K01981]
* 128196993: 5S ribosomal RNA [K01981]
* 128196994: 5S ribosomal RNA [K01981]
* 128196995: 5S ribosomal RNA [K01981]
* 128196996: 5S ribosomal RNA [K01981]
* 128196997: 5S ribosomal RNA [K01981]
* 128196998: 5S ribosomal RNA [K01981]
* 128196999: 5S ribosomal RNA [K01981]
* 128197000: 5S ribosomal RNA [K01981]
* 128197001: 5S ribosomal RNA [K01981]
* 128197002: 5S ribosomal RNA [K01981]
* 128197003: 5S ribosomal RNA [K01981]
* 128197004: 5S ribosomal RNA [K01981]
* 128197005: 5S ribosomal RNA [K01981]
* 128197006: 5S ribosomal RNA [K01981]
* 128197007: 5S ribosomal RNA [K01981]
* 128197008: 5S ribosomal RNA [K01981]
* 128197009: 5S ribosomal RNA [K01981]
* 128197010: 5S ribosomal RNA [K01981]
* 128197011: 5S ribosomal RNA [K01981]
* 128197012: 5S ribosomal RNA [K01981]
* 128197013: 5S ribosomal RNA [K01981]
* 128197014: 5S ribosomal RNA [K01981]
* 128197015: 5S ribosomal RNA [K01981]
* 128197016: 5S ribosomal RNA [K01981]
* 128197017: 5S ribosomal RNA [K01981]
* 128197018: 5S ribosomal RNA [K01981]
* 128197019: 5S ribosomal RNA [K01981]
* 128197020: 5S ribosomal RNA [K01981]
* 128197021: 5S ribosomal RNA [K01981]
* 128197022: 5S ribosomal RNA [K01981]
* 128197023: 5S ribosomal RNA [K01981]
* 128197024: 5S ribosomal RNA [K01981]
* 128197025: 5S ribosomal RNA [K01981]
* 128197026: 5S ribosomal RNA [K01981]
* 128197027: 5S ribosomal RNA [K01981]
* 128197028: 5S ribosomal RNA [K01981]
* 128197029: 5S ribosomal RNA [K01981]
* 128197030: 5S ribosomal RNA [K01981]
* 128197031: 5S ribosomal RNA [K01981]
* 128197032: 5S ribosomal RNA [K01981]
* 128197033: 5S ribosomal RNA [K01981]
* 128197034: 5S ribosomal RNA [K01981]
* 128197035: 5S ribosomal RNA [K01981]
* 128197036: 5S ribosomal RNA [K01981]
* 128197037: 5S ribosomal RNA [K01981]
* 128197038: 5S ribosomal RNA [K01981]
* 128197039: 5S ribosomal RNA [K01981]
* 128197040: 5S ribosomal RNA [K01981]
* 128197041: 5S ribosomal RNA [K01981]
* 128197042: 5S ribosomal RNA [K01981]
* 128197043: 5S ribosomal RNA [K01981]
* 128197044: 5S ribosomal RNA [K01981]
* 128197045: 5S ribosomal RNA [K01981]
* 128197046: 5S ribosomal RNA [K01981]
* 128197047: 5S ribosomal RNA [K01981]
* 128197048: 5S ribosomal RNA [K01981]
* 128197049: 5S ribosomal RNA [K01981]
* 128197050: 5S ribosomal RNA [K01981]
* 128197051: 5S ribosomal RNA [K01981]
* 128197052: 5S ribosomal RNA [K01981]
* 128197053: 5S ribosomal RNA [K01981]
* 128197054: 5S ribosomal RNA [K01981]
* 128197055: 5S ribosomal RNA [K01981]
* 128197056: 5S ribosomal RNA [K01981]
* 128197057: 5S ribosomal RNA [K01981]
* 128197058: 5S ribosomal RNA [K01981]
* 128197059: 5S ribosomal RNA [K01981]
* 128197060: 5S ribosomal RNA [K01981]
* 128197061: 5S ribosomal RNA [K01981]
* 128197062: 5S ribosomal RNA [K01981]
* 128197063: 5S ribosomal RNA [K01981]
* 128197064: 5S ribosomal RNA [K01981]
* 128197065: 5S ribosomal RNA [K01981]
* 128197066: 5S ribosomal RNA [K01981]
* 128197067: 5S ribosomal RNA [K01981]
* 128197068: 5S ribosomal RNA [K01981]
* 128197069: 5S ribosomal RNA [K01981]
* 128197070: 5S ribosomal RNA [K01981]
* 128197071: 5S ribosomal RNA [K01981]
* 128197072: 5S ribosomal RNA [K01981]
* 128197073: 5S ribosomal RNA [K01981]
* 128197074: 5S ribosomal RNA [K01981]
* 128197075: 5S ribosomal RNA [K01981]
* 128197076: 5S ribosomal RNA [K01981]
* 128197077: 5S ribosomal RNA [K01981]
* 128197078: 5S ribosomal RNA [K01981]
* 128197079: 5S ribosomal RNA [K01981]
* 128197080: 5S ribosomal RNA [K01981]
* 128197081: 5S ribosomal RNA [K01981]
* 128197082: 5S ribosomal RNA [K01981]
* 128197083: 5S ribosomal RNA [K01981]
* 128197084: 5S ribosomal RNA [K01981]
* 128197085: 5S ribosomal RNA [K01981]
* 128197086: 5S ribosomal RNA [K01981]
* 128197087: 5S ribosomal RNA [K01981]
* 128197088: 5S ribosomal RNA [K01981]
* 128197089: 5S ribosomal RNA [K01981]
* 128197090: 5S ribosomal RNA [K01981]
* 128197091: 5S ribosomal RNA [K01981]
* 128197092: 5S ribosomal RNA [K01981]
* 128197093: 5S ribosomal RNA [K01981]
* 128197094: 5S ribosomal RNA [K01981]
* 128197095: 5S ribosomal RNA [K01981]
* 128197096: 5S ribosomal RNA [K01981]
* 128197097: 5S ribosomal RNA [K01981]
* 128197098: 5S ribosomal RNA [K01981]
* 128197099: 5S ribosomal RNA [K01981]
* 128197100: 5S ribosomal RNA [K01981]
* 128197101: 5S ribosomal RNA [K01981]
* 128197102: 5S ribosomal RNA [K01981]
* 128197103: 5S ribosomal RNA [K01981]
* 128197104: 5S ribosomal RNA [K01981]
* 128197105: 5S ribosomal RNA [K01981]
* 128197106: 5S ribosomal RNA [K01981]
* 128197107: 5S ribosomal RNA [K01981]
* 128197108: 5S ribosomal RNA [K01981]
* 128197109: 5S ribosomal RNA [K01981]
* 128197110: 5S ribosomal RNA [K01981]
* 128197111: 5S ribosomal RNA [K01981]
* 128197112: 5S ribosomal RNA [K01981]
* 128197113: 5S ribosomal RNA [K01981]
* 128197114: 5S ribosomal RNA [K01981]
* 128197115: 5S ribosomal RNA [K01981]
* 128197116: 5S ribosomal RNA [K01981]
* 128197117: 5S ribosomal RNA [K01981]
* 128197118: 5S ribosomal RNA [K01981]
* 128197119: 5S ribosomal RNA [K01981]
* 128197120: 5S ribosomal RNA [K01981]
* 128197121: 5S ribosomal RNA [K01981]
* 128197122: 5S ribosomal RNA [K01981]
* 128197123: 5S ribosomal RNA [K01981]
* 128197124: 5S ribosomal RNA [K01981]
* 128197125: 5S ribosomal RNA [K01981]
* 128197126: 5S ribosomal RNA [K01981]
* 128197127: 5S ribosomal RNA [K01981]
* 128197128: 5S ribosomal RNA [K01981]
* 128197129: 5S ribosomal RNA [K01981]
* 128197130: 5S ribosomal RNA [K01981]
* 128197131: 5S ribosomal RNA [K01981]
* 128197132: 5S ribosomal RNA [K01981]
* 128197133: 5S ribosomal RNA [K01981]
* 128197134: 5S ribosomal RNA [K01981]
* 128197135: 5S ribosomal RNA [K01981]
* 128197136: 5S ribosomal RNA [K01981]
* 128197137: 5S ribosomal RNA [K01981]
* 128197138: 5S ribosomal RNA [K01981]
* 128197139: 5S ribosomal RNA [K01981]
* 128197140: 5S ribosomal RNA [K01981]
* 128197141: 5S ribosomal RNA [K01981]
* 128197142: 5S ribosomal RNA [K01981]
* 128197143: 5S ribosomal RNA [K01981]
* 128197144: 5S ribosomal RNA [K01981]
* 128197145: 5S ribosomal RNA [K01981]
* 128197146: 5S ribosomal RNA [K01981]
* 128197147: 5S ribosomal RNA [K01981]
* 128197148: 5S ribosomal RNA [K01981]
* 128197149: 5S ribosomal RNA [K01981]
* 128197150: 5S ribosomal RNA [K01981]
* 128197151: 5S ribosomal RNA [K01981]
* 128197152: 5S ribosomal RNA [K01981]
* 128197153: 5S ribosomal RNA [K01981]
* 128197154: 5S ribosomal RNA [K01981]
* 128197155: 5S ribosomal RNA [K01981]
* 128197156: 5S ribosomal RNA [K01981]
* 128197157: 5S ribosomal RNA [K01981]
* 128197158: 5S ribosomal RNA [K01981]
* 128197159: 5S ribosomal RNA [K01981]
* 128197160: 5S ribosomal RNA [K01981]
* 128197161: 5S ribosomal RNA [K01981]
* 128197162: 5S ribosomal RNA [K01981]
* 128197163: 5S ribosomal RNA [K01981]
* 128197164: 5S ribosomal RNA [K01981]
* 128197165: 5S ribosomal RNA [K01981]
* 128197166: 5S ribosomal RNA [K01981]
* 128197167: 5S ribosomal RNA [K01981]
* 128197168: 5S ribosomal RNA [K01981]
* 128197169: 5S ribosomal RNA [K01981]
* 128197170: 5S ribosomal RNA [K01981]
* 128197171: 5S ribosomal RNA [K01981]
* 128197172: 5S ribosomal RNA [K01981]
* 128197173: 5S ribosomal RNA [K01981]
* 128197174: 5S ribosomal RNA [K01981]
* 128197175: 5S ribosomal RNA [K01981]
* 128197176: 5S ribosomal RNA [K01981]
* 128197177: 5S ribosomal RNA [K01981]
* 128197178: 5S ribosomal RNA [K01981]
* 128197179: 5S ribosomal RNA [K01981]
* 128197180: 5S ribosomal RNA [K01981]
* 128197181: 5S ribosomal RNA [K01981]
* 128197182: 5S ribosomal RNA [K01981]
* 128197183: 5S ribosomal RNA [K01981]
* 128197184: 5S ribosomal RNA [K01981]
* 128197185: 5S ribosomal RNA [K01981]
* 128197186: 5S ribosomal RNA [K01981]
* 128197187: 5S ribosomal RNA [K01981]
* 128197188: 5S ribosomal RNA [K01981]
* 128197189: 5S ribosomal RNA [K01981]
* 128197190: 5S ribosomal RNA [K01981]
* 128197191: 5S ribosomal RNA [K01981]
* 128197192: 5S ribosomal RNA [K01981]
* 128197193: 5S ribosomal RNA [K01981]
* 128197194: 5S ribosomal RNA [K01981]
* 128197195: 5S ribosomal RNA [K01981]
* 128197196: 5S ribosomal RNA [K01981]
* 128197197: 5S ribosomal RNA [K01981]
* 128197198: 5S ribosomal RNA [K01981]
* 128197199: 5S ribosomal RNA [K01981]
* 128197200: 5S ribosomal RNA [K01981]
* 128197201: 5S ribosomal RNA [K01981]
* 128197202: 5S ribosomal RNA [K01981]
* 128197203: 5S ribosomal RNA [K01981]
* 128197204: 5S ribosomal RNA [K01981]
* 128197205: 5S ribosomal RNA [K01981]
* 128197206: 5S ribosomal RNA [K01981]
* 128197207: 5S ribosomal RNA [K01981]
* 128197208: 5S ribosomal RNA [K01981]
* 128197209: 5S ribosomal RNA [K01981]
* 128197210: 5S ribosomal RNA [K01981]
* 128197211: 5S ribosomal RNA [K01981]
* 128197212: 5S ribosomal RNA [K01981]
* 128197213: 5S ribosomal RNA [K01981]
* 128197214: 5S ribosomal RNA [K01981]
* 128197215: 5S ribosomal RNA [K01981]
* 128197216: 5S ribosomal RNA [K01981]
* 128197217: 5S ribosomal RNA [K01981]
* 128197218: 5S ribosomal RNA [K01981]
* 128197219: 5S ribosomal RNA [K01981]
* 128197220: 5S ribosomal RNA [K01981]
* 128197221: 5S ribosomal RNA [K01981]
* 128197222: 5S ribosomal RNA [K01981]
* 128197223: 5S ribosomal RNA [K01981]
* 128197224: 5S ribosomal RNA [K01981]
* 128197225: 5S ribosomal RNA [K01981]
* 128197226: 5S ribosomal RNA [K01981]
* 128197227: 5S ribosomal RNA [K01981]
* 128197228: 5S ribosomal RNA [K01981]
* 128197229: 5S ribosomal RNA [K01981]
* 128197230: 5S ribosomal RNA [K01981]
* 128197231: 5S ribosomal RNA [K01981]
* 128197232: 5S ribosomal RNA [K01981]
* 128197233: 5S ribosomal RNA [K01981]
* 128197234: 5S ribosomal RNA [K01981]
* 128197235: 5S ribosomal RNA [K01981]
* 128197236: 5S ribosomal RNA [K01981]
* 128197237: 5S ribosomal RNA [K01981]
* 128197238: 5S ribosomal RNA [K01981]
* 128197239: 5S ribosomal RNA [K01981]
* 128197240: 5S ribosomal RNA [K01981]
* 128197241: 5S ribosomal RNA [K01981]
* 128197242: 5S ribosomal RNA [K01981]
* 128197243: 5S ribosomal RNA [K01981]
* 128197244: 5S ribosomal RNA [K01981]
* 128197245: 5S ribosomal RNA [K01981]
* 128197246: 5S ribosomal RNA [K01981]
* 128197247: 5S ribosomal RNA [K01981]
* 128197248: 5S ribosomal RNA [K01981]
* 128197249: 5S ribosomal RNA [K01981]
* 128197250: 5S ribosomal RNA [K01981]
* 128197251: 5S ribosomal RNA [K01981]
* 128197252: 5S ribosomal RNA [K01981]
* 128197253: 5S ribosomal RNA [K01981]
* 128197254: 5S ribosomal RNA [K01981]
* 128197255: 5S ribosomal RNA [K01981]
* 128197256: 5S ribosomal RNA [K01981]
* 128197257: 5S ribosomal RNA [K01981]
* 128197258: 5S ribosomal RNA [K01981]
* 128197260: 5S ribosomal RNA [K01981]
* 128197261: 5S ribosomal RNA [K01981]
* 128197262: 5S ribosomal RNA [K01981]
* 128197263: 5S ribosomal RNA [K01981]
* 128197264: 5S ribosomal RNA [K01981]
* 128197265: 5S ribosomal RNA [K01981]
* 128197266: 5S ribosomal RNA [K01981]
* 128197267: 5S ribosomal RNA [K01981]
* 128197268: 5S ribosomal RNA [K01981]
* 128197269: 5S ribosomal RNA [K01981]
* 128197270: 5S ribosomal RNA [K01981]
* 128197271: 5S ribosomal RNA [K01981]
* 128197272: 5S ribosomal RNA [K01981]
* 128197276: 5S ribosomal RNA [K01981]
* 128197287: 5S ribosomal RNA [K01981]
* 128197293: 5S ribosomal RNA [K01981]
* 128197294: 5S ribosomal RNA [K01981]
* 128197295: 5S ribosomal RNA [K01981]
* 128197296: 5S ribosomal RNA [K01981]
* 128197297: 5S ribosomal RNA [K01981]
* 128197298: 5S ribosomal RNA [K01981]
* 128197299: 5S ribosomal RNA [K01981]
* 128197300: 5S ribosomal RNA [K01981]
* 128197307: 5S ribosomal RNA [K01981]
* 128194176: small nucleolar RNA U3 [K14483]
* 128195660: small nucleolar RNA U3 [K14483]
* 128195661: small nucleolar RNA U3 [K14483]
* 128195662: small nucleolar RNA U3 [K14483]
* 128195663: small nucleolar RNA U3 [K14483]
* 128195664: small nucleolar RNA U3 [K14483]
* 128195665: small nucleolar RNA U3 [K14483]
* 128196435: small nucleolar RNA U3 [K14483]
